One subsystem of EMBL GEMs Pseudanabaena biceps PCC 7429, a genome-scale metabolic model of Pseudanabaena biceps PCC 7429: 4 reactions and 6 genes.
The model file names no subsystems; reactions are grouped by the subsystem or pathway that their identifiers have in BiGG, VMH, KEGG or MetaCyc, so a group may be only a fragment of its pathway.

reaction | equation | compartment | EC | gene rule | PMID
Glutamine synthetase | ATP + L-Glutamate + Ammonium -> ADP + L-Glutamine + H+ + Phosphate | cytosol | 6.3.1.2 | WP_009626458.1 or WP_009629507.1 | -
Glutaminase | L-Glutamine + H2O -> L-Glutamate + Ammonium | cytosol | 6.3.5.5 | WP_009627893.1 | -
Glutamate dehydrogenase (NADP) | L-Glutamate + H2O + NADP+ <-> 2-Oxoglutarate + H+ + NADPH + Ammonium | cytosol | 1.4.1.4 | WP_009629684.1 | -
Glutamate synthase  NADH2 | 2-Oxoglutarate + L-Glutamine + H+ + NADH -> 2 L-Glutamate + NAD+ | cytosol | 1.4.1.14 | WP_009625623.1 and WP_009626404.1 | -

Genes: WP_009626458.1, WP_009629507.1, WP_009629684.1, WP_009627893.1, WP_009625623.1, WP_009626404.1

Subsystem: Glutamate metabolism